N-acetylneuraminate degradation in Providencia stuartii

Class: Amino-sugar metabolism. Proteins placed by automatic annotation (unreviewed entries).

Sub-pathway: D-fructose 6-phosphate from N-acetylneuraminate
Step 5 of 5: glucosamine-6-phosphate deaminase (EC 3.5.99.6). Genes: nagB (A3Q29_01865, A0A1S1I0F2)
  alpha-D-glucosamine 6-phosphate + H2O = beta-D-fructose 6-phosphate + NH4(+) [RHEA:12172]
